MapMan bin: Nutrient uptake > nitrogen assimilation > nitrate assimilation > nitrite reductase
Species: Gossypium hirsutum
Database: MapMan bin assignment (PLAZA 5.0)
Identifier: 25.1.3.2
Parent bin: Nutrient uptake > nitrogen assimilation > nitrate assimilation

Genes assigned to this bin (2):
- Gohir.A13G040600
- Gohir.D13G039300
